Organism: Carica papaya
Source: MapMan bin assignment (PLAZA 5.0)

Feruloyl-CoA 6-hydroxylase (1):
Cpa.g.sc119.68

Scopoletin 8-hydroxylase (1):
Cpa.g.sc114.41

MapMan bin: Nutrient uptake > metal homeostasis > iron > chelation-based strategy uptake > iron-mobilizing coumarin biosynthesis
Identifier: 25.4.2.2.3
Parent bin: Nutrient uptake > metal homeostasis > iron > chelation-based strategy uptake
Child terms with annotated genes: Nutrient uptake > metal homeostasis > iron > chelation-based strategy uptake > iron-mobilizing coumarin biosynthesis > feruloyl-CoA 6-hydroxylase (1); Nutrient uptake > metal homeostasis > iron > chelation-based strategy uptake > iron-mobilizing coumarin biosynthesis > scopoletin 8-hydroxylase (1)
